Pathway: Histidine metabolism - Flammeovirga pectinis
KEGG pathway fll00340
Organism: Flammeovirga pectinis (Prokaryotes > Bacteria > Bacteroidota > Flammeovirga)
The steps and any description are KEGG's general ones. This genome's genes are matched to them by orthology.
Only part of this genome's gene assignments is listed here.
Class: Metabolism > Amino acid metabolism

Histidine biosynthesis, PRPP => histidine (module M00026, complete in this genome)
Step 1: 5-Phospho-alpha-D-ribose 1-diphosphate <=> 1-(5-Phospho-D-ribosyl)-ATP. Reaction R01071.
Step 2: 1-(5-Phospho-D-ribosyl)-ATP => Phosphoribosyl-AMP. 1-(5-Phospho-D-ribosyl)-ATP + H2O <=> Phosphoribosyl-AMP + Diphosphate (R04035, EC 3.6.1.31). Catalysed by phosphoribosyl-ATP pyrophosphohydrolase: hisE (EI427_03355).
Step 3: Phosphoribosyl-AMP => 5-(5-Phospho-D-ribosylaminoformimino)-1-(5-phosphoribosyl)-imidazole-4-carboxamide. Phosphoribosyl-AMP + H2O <=> 5-(5-Phospho-D-ribosylaminoformimino)-1-(5-phosphoribosyl)-imidazole-4-carboxamide (R04037, EC 3.5.4.19). Catalysed by phosphoribosyl-AMP cyclohydrolase: EI427_05825.
Step 4: 5-(5-Phospho-D-ribosylaminoformimino)-1-(5-phosphoribosyl)-imidazole-4-carboxamide <=> N-(5'-Phospho-D-1'-ribulosylformimino)-5-amino-1-(5''-phospho-D-ribosyl)-4-imidazolecarboxamide (R04640, EC 5.3.1.16). Catalysed by phosphoribosylformimino-5-aminoimidazole carboxamide ribotide isomerase: hisA (EI427_04170).
Step 5: N-(5'-Phospho-D-1'-ribulosylformimino)-5-amino-1-(5''-phospho-D-ribosyl)-4-imidazolecarboxamide => D-erythro-1-(Imidazol-4-yl)glycerol 3-phosphate. N-(5'-Phospho-D-1'-ribulosylformimino)-5-amino-1-(5''-phospho-D-ribosyl)-4-imidazolecarboxamide + L-Glutamine <=> D-erythro-1-(Imidazol-4-yl)glycerol 3-phosphate + 1-(5'-Phosphoribosyl)-5-amino-4-imidazolecarboxamide + L-Glutamate (R04558, EC 4.3.2.10). Catalysed by imidazole glycerol-phosphate synthase subunit HisF: hisF (EI427_10080); imidazole glycerol-phosphate synthase subunit HisH: hisH (EI427_04175).
Step 6: D-erythro-1-(Imidazol-4-yl)glycerol 3-phosphate => 3-(Imidazol-4-yl)-2-oxopropyl phosphate. D-erythro-1-(Imidazol-4-yl)glycerol 3-phosphate <=> 3-(Imidazol-4-yl)-2-oxopropyl phosphate + H2O (R03457, EC 4.2.1.19). Catalysed by imidazoleglycerol-phosphate dehydratase / histidinol-phosphatase: hisB (EI427_19750).
Step 7: 3-(Imidazol-4-yl)-2-oxopropyl phosphate <=> L-Histidinol phosphate. L-Histidinol phosphate + 2-Oxoglutarate <=> 3-(Imidazol-4-yl)-2-oxopropyl phosphate + L-Glutamate (R03243, EC 2.6.1.9). Catalysed by histidinol-phosphate aminotransferase: hisC (EI427_04205).
Step 8: L-Histidinol phosphate => L-Histidinol. L-Histidinol phosphate + H2O <=> L-Histidinol + Orthophosphate (R03013, EC 3.1.3.15). Catalysed by imidazoleglycerol-phosphate dehydratase / histidinol-phosphatase: hisB; histidinol-phosphatase (PHP family): EI427_04110.
Step 9: L-Histidinol => L-Histidinal. L-Histidinol + NAD+ <=> L-Histidinal + NADH + H+ (R03012, EC 1.1.1.23). Catalysed by histidinol dehydrogenase: hisD (EI427_07755).
Step 10: L-Histidinal => L-Histidine. L-Histidinal + H2O + NAD+ <=> L-Histidine + NADH + H+ (R01163, EC 1.1.1.23). Catalysed by histidinol dehydrogenase: hisD.

Histidine degradation, histidine => N-formiminoglutamate => glutamate (module M00045, complete in this genome)
Step 1: L-Histidine => Urocanate. L-Histidine <=> Urocanate + Ammonia (R01168, EC 4.3.1.3). Catalysed by histidine ammonia-lyase: hutH (EI427_08985).
Step 2: Urocanate => 4-Imidazolone-5-propanoate. 4-Imidazolone-5-propanoate <=> Urocanate + H2O (R02914, EC 4.2.1.49). Catalysed by urocanate hydratase: hutU (EI427_08980).
Step 3: 4-Imidazolone-5-propanoate => N-Formimino-L-glutamate. 4-Imidazolone-5-propanoate + H2O <=> N-Formimino-L-glutamate (R02288, EC 3.5.2.7). Catalysed by imidazolonepropionase: hutI (EI427_08975).
Step 4: N-Formimino-L-glutamate => N-Formyl-L-glutamate. Reaction R02286.
Step 5: N-Formyl-L-glutamate => L-Glutamate. Reaction R00525.
  Alternative to steps 4-5: N-Formimino-L-glutamate => L-Glutamate. N-Formimino-L-glutamate + H2O <=> L-Glutamate + Formamide (R02285, EC 3.5.3.8). Catalysed by formiminoglutamase: hutG (EI427_11395).

Further reactions
  L-Histidine => Hercynine. L-Histidine + 3 S-Adenosyl-L-methionine + H+ <=> Hercynine + 3 S-Adenosyl-L-homocysteine (R01169, EC 2.1.1.44). Catalysed by L-histidine Nalpha-methyltransferase: egtD (EI427_19140).
  Imidazole-4-acetaldehyde => Imidazole-4-acetate. Imidazole-4-acetaldehyde + NAD+ + H2O <=> Imidazole-4-acetate + NADH + H+ (R04065, EC 1.2.1.3). Catalysed by aldehyde dehydrogenase (NAD+): EI427_18685.

Modules complete in this genome
  Histidine biosynthesis, PRPP => histidine (M00026)
  Histidine degradation, histidine => N-formiminoglutamate => glutamate (M00045)
